UDP-N-acetyl-alpha-D-glucosamine biosynthesis in Marinobacter oulmenensis

Class: Nucleotide-sugar biosynthesis. Proteins placed by automatic annotation (unreviewed entries).

Sub-pathway: UDP-N-acetyl-alpha-D-glucosamine from N-acetyl-alpha-D-glucosamine 1-phosphate
Step 1 of 1: UDP-N-acetylglucosamine diphosphorylase (EC 2.7.7.23); glucosamine-1-phosphate N-acetyltransferase (EC 2.3.1.157). Genes: glmU (HNR38_002167, A0A840UBU4)
  N-acetyl-alpha-D-glucosamine 1-phosphate + UTP + H(+) = UDP-N-acetyl-alpha-D-glucosamine + diphosphate [RHEA:13509]
  alpha-D-glucosamine 1-phosphate + acetyl-CoA = N-acetyl-alpha-D-glucosamine 1-phosphate + CoA + H(+) [RHEA:13725]
